A KEGG organism pathway
Organism: Scophthalmus maximus (turbot) (Eukaryotes > Animals > Fishes > other Teleostei) (part 1 of 2)
Genes are placed on KEGG's reference pathway by orthology. The organism may not use every step.

Interactions and regulation (reference wiring, genes placed by orthology)
  Key: -> activation, -| inhibition, => induced expression, =| repressed expression, --- binding, -+- dissociation, ..> indirect effect, -/- lost interaction, ... state change.
  nrcama/118315013 [NRCAM] --- nrcama/118315013 [NRCAM]
  nrcama/118315013 [NRCAM] -> the complex of nrp2a/118282719 [NRP2] + plxna4 group (plxna4, plxna3, plxna2, 118309113 [PLXNA], 118309694 [PLXNA], 118317107 [PLXNA]); ank2b group (ank2b, ank2a, ank3a, 118287957 [ANK3]); ezra/ezrb; kcnq3/118317450 [KCNQ2]
  ank2b group --- sptbn4a/sptan1/sptbn2
  ezra/ezrb --- actb2/actb1/118313854 [ACTB_G1]
  f11r.1 --- f11r.1
  f11r.1 -> afdna/118286801 [AF6]; rapgef6/rapgef2b; the complex of pard6gb/pard6a/pard6b + prkci; tjp1a/tjp1b/tjp2a
  rapgef6/rapgef2b -> 118309303 [RAP1A]/118287503 [RAP1B]
  afdna/118286801 [AF6] -> 118309303 [RAP1A]/118287503 [RAP1B]
  nfasca/nfascb --- nrcama/118315013 [NRCAM]
  cntn1b/cntn2/118315527 [CNTN1] --- nrcama/118315013 [NRCAM]
  gldn --- nrcama/118315013 [NRCAM]
  ntn2 group (ntn2, ntn1b, ntn1a, ntn5) --- dcc
  dcc -> ptk2aa/118291873 [PTK2]; nck1b; pak1; plcg1/plcg2/118317716 [PLCG1]
  ptk2aa/118291873 [PTK2] -> fyna group (fyna, fynb, src, 118309134 [SRC])
  fyna group -> rhoca group (rhoca, rhoab, 118309280 [RHOA], 118316432 [RHOA], 118316719 [RHOA], 118316720 [RHOA])
  plcg1/plcg2/118317716 [PLCG1] -> D-myo-Inositol 1,4,5-trisphosphate
  pak1 -> cdc42 group (cdc42, cdc42l, 118292270 [CDC42], 118317039 [CDC42]); rac1b/118288140 [RAC1]
  nck1b -> cdc42 group; rac1b/118288140 [RAC1]
  ntn2 group --- the complex of unc5b group (unc5b, unc5cb, unc5db, unc5a, 118285218 [UNC5], 118313833 [UNC5]) + dcc
  the complex of unc5b group + dcc -> ptpn11a/ptpn11b
  src/118309134 [SRC] -> the complex of unc5b group + dcc (phosphorylation)
  ptk2aa/118291873 [PTK2] -> the complex of unc5b group + dcc (phosphorylation)
  itga5 group (itga5, itgb3a, 118309646 [ITGA5], 118287038 [ITGB3]) --- f11r.1
  zmp:0000001082/itgb2 --- f11r.1
  jam2b group (jam2b, jam2a, jam3a, jam3b) --- jam2b/jam2a
  jam2b/jam2a -> the complex of pard6gb/pard6a/pard6b + prkci; tjp1a/tjp1b/tjp2a
  itga4/itgb1a/118311250 [ITGB1] --- jam2b/jam2a
  jam2b group --- jam3a/jam3b
  jam3a/jam3b -> the complex of pard6gb/pard6a/pard6b + prkci; tjp1a/tjp1b/tjp2a
  vsig8a/cxadr/vsig8b --- jam3a/jam3b
  itgb2/118287144 [ITGAM] --- jam3a/jam3b
  l1cama/118317358 [L1CAM] --- l1cama/118317358 [L1CAM]
  l1cama/118317358 [L1CAM] -> kdr; fgfr1b/fgfr1a; the complex of nrp1a/118310740 [NRP1] + plxna4 group; ank2b group; ezra/ezrb
  cntn1b/cntn2/118315527 [CNTN1] --- l1cama/118317358 [L1CAM]
  gldn --- nfasca/nfascb
  nfasca/nfascb -> ank2b group; ezra/ezrb; scn8ab/scn8aa
  slit1a/slit2/118312348 [SLIT1] --- robo1 group (robo1, robo2, 118301201 [ROBO1], 118301359 [ROBO2], 118314427 [ROBO2])
  robo1 group -> srgap2 group (srgap2, srgap3, srgap1a, arhgap4b, 118291810 [SRGAP], 118309182 [SRGAP]); abl1
  robo1 group -| akt3a group (akt3a, akt1, akt2, akt3b, 118300732 [AKT])
  abl1 -| ctnnb1/118292045 [CTNNB1] (phosphorylation)
  ctnnb1/118292045 [CTNNB1] --- cdh2
  srgap2 group -| cdc42 group; rhoca group
  akt3a group -| gsk3ba (phosphorylation)
  gsk3ba -| ctnnb1/118292045 [CTNNB1] (phosphorylation)
  robo3 -> robo1 group
  itgb2 --- jam3a/jam3b
  itga5 group --- jam3a/jam3b
  igsf5b --- igsf5b
  igsf5b -> magi1b/118316480 [AIP3]
  jam3a/jam3b --- vsig8a/cxadr/vsig8b
  vsig8a/cxadr/vsig8b -> tjp1a/tjp1b; 118287157 [MPDZ]/si:dkey-92j12.5; magi1b/118316480 [AIP3]; rapgef6
  magi1b/118316480 [AIP3] -> 118309303 [RAP1A]/118287503 [RAP1B]
  rapgef6 -> 118309303 [RAP1A]/118287503 [RAP1B]
  vsig8a/cxadr/vsig8b --- vsig8a/cxadr/vsig8b
  nrcama/118315013 [NRCAM] --- nfasca/nfascb
  the complex of cntnap1 + cntn1b/118315527 [CNTN1] --- nfasca/nfascb
  slit2 --- robo2/118301359 [ROBO2]/118314427 [ROBO2]
  robo2/118301359 [ROBO2]/118314427 [ROBO2] -| nck1b
  robo2/118301359 [ROBO2]/118314427 [ROBO2] -> srgap2 group
  srgap2 group -| the complex of myh9a group (myh9a, myh11a, 118288546 [MYH9s], 118289024 [MYH9s], 118289067 [MYH9s], 118312579 [MYH9s]) + myl12.1 group (myl12.1, myl12.2, myl9b, myl6, zgc:153867)
  nck1b -> the complex of waslb/wasla + pak4 group (pak4, pak1, pak2b, pak5, 118286590 [PAK6], 118290667 [PAK6], 118286072 [PAK2], 118301234 [PAK3])
  the complex of waslb/wasla + pak4 group -> actb2/actb1/118313854 [ACTB_G1]
  nphs1 -> nck1b
  esamb/esama --- esamb/esama
  esamb/esama -> magi1b/118316480 [AIP3]
  clmpb --- clmpb
  clmpb -> tjp1a/tjp1b
  cntn1b/118315527 [CNTN1] --- cntn1b/118315527 [CNTN1]
  cntn1b/118315527 [CNTN1] -> epb41l2 group (epb41l2, epb41l3b, 118291419 [EPB41L1_2_3], 118310104 [EPB41L1_2_3], si:dkey-178k16.1); fyna/fynb
  epb41l2 group --- sptan1/sptbn2
  nfasca/nfascb --- cntn1b/118315527 [CNTN1]
  l1cama/118317358 [L1CAM] --- cntn1b/118315527 [CNTN1]
  nrcama/118315013 [NRCAM] --- cntn1b/118315527 [CNTN1]
  ptprz1a/ptprz1b --- cntn1b/118315527 [CNTN1]
  cntn2 --- cntn2
  cntn2 -> epb41l2 group; kcna1b group (kcna1b, kcna1a, kcna2b, kcna4, 118309313 [KCNA2], 118291911 [KCNA6], 118315772 [KCNA6]); lyn
  cntnap1 -> cntn1b/118315527 [CNTN1]
  slit2 --- the complex of robo1/118301201 [ROBO1] + robo4
  the complex of robo1/118301201 [ROBO1] + robo4 -> unc5b group; cdc42 group; pxnb/118309241 [PXN]; git1
  unc5b group -| kdr
  git1 -| arf6b/arf6a
  arf6b/arf6a -> rac1b/118288140 [RAC1]
  pxnb/118309241 [PXN] -| arf6b/arf6a
  cdc42 group -> baiap2b/baiap2a/zgc:158689
  baiap2b/baiap2a/zgc:158689 -> actb2/actb1/118313854 [ACTB_G1] (indirect effect)
  ptprdb group (ptprdb, ptprfb, ptprfa, ptprsa, 118282529 [PTPRD], 118311196 [PTPRS]) --- ptprdb group
  ptprdb group -> ppfia3 group (ppfia3, ppfia4, ppfia2, 118287997 [PPFIA]); the complex of caskin1 group (caskin1, 118287701 [CASKIN], 118289074 [CASKIN], 118312847 [CASKIN]) + 118282508 [CASK]/118301279 [CASK]; triob/118311105 [TRIO]
  ppfia3 group -> 118283140 [ERC1]/118315194 [ERC1]; rims1b/118284298 [RIMS1]; git1; grip1/grip2b/118317457 [GRIP]
  triob/118311105 [TRIO] -> rhoca group; rac1b/118288140 [RAC1]
  lrfn5a/lrfn5b --- ptprdb group
  lrrc4bb/lrrc4ba --- ptprdb group
  lrrc4cb/lrrc4ca --- ptprfb/ptprfa
  ncam1b group (ncam1b, ncam1a, ncam3, 118312164 [NCAM]) --- cntn2
  l1cama/118317358 [L1CAM] --- cntn2
  nrcama/118315013 [NRCAM] --- cntn2
  appb/appa --- cntn2
  ptprz1a/ptprz1b --- cntn2
  cntnap2a/cntnap2b -> cntn2
  nphs1 --- nphs1; kirrel1a group (kirrel1a, kirrel1b, kirrel2, 118299765 [KIRREL])
  kirrel1a group -> 118290041 [CD2AP]; tjp1a/tjp1b; nck1b; the complex of pard6gb/pard6a/pard6b + prkci; 118282508 [CASK]/118301279 [CASK]
  nck1b -> waslb/wasla (indirect effect)
  waslb/wasla -> arpc5b group (arpc5b, arpc4, arpc3, arpc2, 118311701 [ARPC5], 118309959 [ARPC4], zgc:86896, 118312772 [ARPC1A_B], 118312871 [ARPC1A_B], 118282676 [ACTR3], 118310381 [ACTR3], 118283627 [ACTR2], zgc:101810) (indirect effect)
  arpc5b group -> actb2/actb1/118313854 [ACTB_G1]
  tjp1a/tjp1b -> magi1b/118316480 [AIP3] (indirect effect)
  magi1b/118316480 [AIP3] -> actb2/actb1/118313854 [ACTB_G1]
  118290041 [CD2AP] -> nphs2 (indirect effect)
  nphs2 -> trpc6b/trpc6a; actb2/actb1/118313854 [ACTB_G1]
  nphs1 -> 118290041 [CD2AP]; tjp1a/tjp1b; the complex of pard6gb/pard6a/pard6b + prkci
  kirrel1a group --- nphs1; kirrel1a group
  ntrk3b/118315736 [NTRK3] --- ptprsa/118311196 [PTPRS]
  ptprsa/118311196 [PTPRS] -> ctnnb1/118292045 [CTNNB1] (dephosphorylation)
  ctnnb1/118292045 [CTNNB1] --- 118283500 [CDH1]/118315912 [CDH1]
  slitrk4 group (slitrk4, slitrk5b, slitrk5, slitrk6, slitrk2, 118314005 [SLITRK1]) --- ptprsa/118311196 [PTPRS]
  il1rapl1a/il1rapl2/118313039 [IL1RAPL] --- ptprdb/118282529 [PTPRD]
  ptprdb/118282529 [PTPRD] -> mtss2b group (mtss2b, mtss1, mtss1la, 118291952 [MTSS1], 118306358 [MTSS1])
  118297474 [IL1RAP] --- ptprdb/118282529 [PTPRD]
  nlgn3b group (nlgn3b, nlgn2b, nlgn2a, nlgn4xa, nlgn1, nlgn3a, 118282938 [NLGN]) --- ptprdb/118282529 [PTPRD]
  mpz --- mpz
  mpz -> pmp22b/pmp22a; mbpa/118290167 [MBP]/118290320 [MBP]
  rhoab group (rhoca, rhoab, rac1b, 118309280 [RHOA], 118316432 [RHOA], 118316719 [RHOA], 118316720 [RHOA], 118288140 [RAC1]) -> ptk2aa/118291873 [PTK2]; bcar1; pxnb/118309241 [PXN]; mylka group (mylka, mylk5, mylk4a, mylk4b, 118287689 [MYLK]) (indirect effect)
  rhoab group -> ezra group (ezra, ezrb, 118300121 [MSN], 118319498 [MSN], 118282728 [RDX], 118317010 [RDX]); actn1/actn4
  actn1/actn4 --- actb2/actb1/118313854 [ACTB_G1]
  ezra group --- actb2/actb1/118313854 [ACTB_G1]
  prkcab group (prkcab, prkcaa, prkcg, 118288691 [PRKCB], 118312926 [PRKCB]) -> mapk12a group (mapk12a, mapk13, mapk14a, mapk11, mapk12b, 118309879 [P38], zgc:171775); mapk8a group (mapk8a, mapk10, mapk8b, mapk9); mapk3/mapk1 (indirect effect)
  slitrk3a group (slitrk3a, slitrk2, 118314005 [SLITRK1], 118285790 [SLITRK3]) --- ptprdb/118282529 [PTPRD]
  nectin3a group (nectin3a, nectin3b, nectin1b, nectin4a, nectin4b, si:ch211-214p13.3, 118301493 [NECTIN1]) --- nectin1b/si:ch211-214p13.3/118301493 [NECTIN1]
  nectin1b/si:ch211-214p13.3/118301493 [NECTIN1] -> afdna/118286801 [AF6]
  afdna/118286801 [AF6] -> lmo7a/118302161 [LMO7]; ssx2ipa/si:ch211-286b5.4/118318476 [SSX2IP]; actn1/actn4; 118283428 [SORBS1]; 118283401 [VCL]/118286959 [VCL]; cdc42 group
  ssx2ipa/si:ch211-286b5.4/118318476 [SSX2IP] -> actb2/actb1/118313854 [ACTB_G1]
  lmo7a/118302161 [LMO7] -> actb2/actb1/118313854 [ACTB_G1]
  actn1/actn4 -> actb2/actb1/118313854 [ACTB_G1]
  cdc42 group -> iqgap1 (indirect effect)
  118309303 [RAP1A]/118287503 [RAP1B] -> iqgap1 (indirect effect)
  118283428 [SORBS1] -> actb2/actb1/118313854 [ACTB_G1]
  118283401 [VCL]/118286959 [VCL] -> actb2/actb1/118313854 [ACTB_G1]
  nectin3a/nectin3b/si:ch73-22o12.1 --- si:ch73-22o12.1
  si:ch73-22o12.1 -> afdna/118286801 [AF6]
  GD1b/D-Galactosyl-N-acetyl-D-galactosaminyl-(N-acetylneuraminyl)-D-galactosyl-D-glucosylceramide/N-Acetylneuraminyl-D-galactosyl-N-acetyl-D-galactosaminyl-(N-acetylneuraminyl)-D-galactosyl-D-glucosylceramide --- 118300503 [MAG]/118313761 [MAG]
  118300503 [MAG]/118313761 [MAG] -> tuba5 group (tuba5, tuba1c, tubb4bl, tubb6, tubb5, 118284268 [TUBA], 118300143 [TUBA], 118301470 [TUBA], 118301471 [TUBA], 118309984 [TUBA], 118311418 [TUBA], 118311419 [TUBA], 118316777 [TUBA], 118317380 [TUBA], 118317381 [TUBA], 118317382 [TUBA], 118320357 [TUBA], 118320358 [TUBA], 118320359 [TUBA], 124849319 [TUBA], 118286375 [TUBB], 118286376 [TUBB], 118286377 [TUBB], 118287399 [TUBB], 118292232 [TUBB], 118302124 [TUBB], 118302511 [TUBB], 118309514 [TUBB], 118311598 [TUBB], 118313058 [TUBB], 118313873 [TUBB], 118313984 [TUBB], 118314085 [TUBB]); dynll2a group (dynll2a, dynll2b, dynll1, 118313443 [DYNLL], 118313448 [DYNLL], 118315850 [DYNLL])
  fyna/fynb/lck -> prkcq; inpp5d (phosphorylation)
  inpp5d -> dok2 (indirect effect)
  dok2 -> rasa1a (indirect effect)
  cd226 --- si:ch73-22o12.1
  nectin3b group (nectin3a, nectin3b, nectin1b, nectin4a, nectin4b, si:ch211-214p13.3, 118301493 [NECTIN1], si:ch73-22o12.1) --- nectin3a/nectin3b
  nectin3a/nectin3b -> afdna/118286801 [AF6]
  nectin1b group (nectin1b, nectin4a, nectin4b, si:ch211-214p13.3, 118301493 [NECTIN1]) --- nectin4a/nectin4b
  nectin4a/nectin4b -> afdna/118286801 [AF6]
  cadm4 group (cadm4, cadm1b, cadm1a, cadm2b, cadm2a, cadm3, nectin1b, si:ch211-214p13.3, 118301493 [NECTIN1]) --- cadm3
  cadm3 -> 118282508 [CASK]/118301279 [CASK]; mpp3a group (mpp3a, pals2b, pals2a, 118286975 [MPP3]); epb41l2 group
  mpp3a group -> actb2/actb1/118313854 [ACTB_G1] (indirect effect)
  118282508 [CASK]/118301279 [CASK] -> actb2/actb1/118313854 [ACTB_G1] (indirect effect)
  epb41l2 group -> actb2/actb1/118313854 [ACTB_G1] (indirect effect)
  cadm1b group (cadm1b, cadm1a, cadm2b, cadm2a, nectin3a, nectin3b, cadm3) --- cadm1b/cadm1a
  cadm1b/cadm1a -> 118282508 [CASK]/118301279 [CASK]; mpp3a group; epb41l2 group
  118312399 [CD84] --- 118312399 [CD84]
  118312399 [CD84] -> si:ch73-264p11.1; ptpn6/ptpn11a/ptpn11b; inpp5d; 118302350 [CSK]/118315193 [CSK]
  si:ch73-264p11.1 -> fyna/fynb
  fyna/fynb -> plcg1/plcg2/118317716 [PLCG1] (phosphorylation)
  plcg1/plcg2/118317716 [PLCG1] -> Calcium cation (indirect effect)
  plcg1/plcg2/118317716 [PLCG1] -> mapk3/mapk1 (indirect effect)
  118301351 [CRTAM] --- cadm1b/cadm1a
  si:ch73-22o12.1 --- cd226
  cd226 -> the complex of zmp:0000001082/itgb2 + fyna/fynb; grb2b
  grb2b -> lcp2a
  grb2b -> pik3r1 group (pik3r1, pik3r2, pik3r3b, pik3cb, pik3cd, 118311687 [PIK3R1_2_3], 118313435 [PIK3R1_2_3], 118318227 [PIK3R1_2_3], zgc:158659, 118311138 [PIK3CA_B_D], 118317994 [PIK3CA_B_D]) (indirect effect)
  pik3r1 group -> akt3a group (indirect effect)
  akt3a group -| foxo1a/118300033 [FOXO1] (phosphorylation)
  lcp2a -> vav2 group (vav2, vav3a, 118310373 [VAV], 118311866 [VAV]) (indirect effect)
  vav2 group -> plcg1/plcg2/118317716 [PLCG1] (indirect effect)
  grb2b -> inpp5d
  inpp5d -| map2k1/map2k2b/map2k2a; pik3r1 group; traf6 (indirect effect)
  pik3r1 group -> pdpk1b (indirect effect)
  pdpk1b -> akt3a group (indirect effect)

Genes
  mylka (118282883): myosin light chain kinase, smooth muscle isoform X1 [K00907; EC 2.7.11.18]
  118287689: myosin light chain kinase, smooth muscle isoform X1 [K00907; EC 2.7.11.18]
  mylk5 (118288192): myosin light chain kinase, smooth muscle isoform X1 [K00907; EC 2.7.11.18]
  mylk4a (118311181): myosin light chain kinase 2, skeletal/cardiac muscle isoform X1 [K00907; EC 2.7.11.18]
  mylk4b (118318678): myosin light chain kinase 2, skeletal/cardiac muscle isoform X1 [K00907; EC 2.7.11.18]
  zgc:158659 (118283618): phosphatidylinositol 4,5-bisphosphate 3-kinase catalytic subunit alpha isoform [K00922; EC 2.7.1.153]
  pik3cb (118299147): phosphatidylinositol 4,5-bisphosphate 3-kinase catalytic subunit beta isoform isoform X1 [K00922; EC 2.7.1.153]
  118311138: phosphatidylinositol 4,5-bisphosphate 3-kinase catalytic subunit alpha isoform [K00922; EC 2.7.1.153]
  pik3cd (118317506): phosphatidylinositol 4,5-bisphosphate 3-kinase catalytic subunit delta isoform [K00922; EC 2.7.1.153]
  118317994: phosphatidylinositol 4,5-bisphosphate 3-kinase catalytic subunit alpha isoform [K00922; EC 2.7.1.153]
  plcg1 (118316467): 1-phosphatidylinositol 4,5-bisphosphate phosphodiesterase gamma-1 [K01116; EC 3.1.4.11]
  118317716: 1-phosphatidylinositol 4,5-bisphosphate phosphodiesterase gamma-1-like isoform X1 [K01116; EC 3.1.4.11]
  118292045: catenin beta 1 [K02105]
  ctnnb1 (118316252): catenin beta 1 [K02105]
  pik3r1 (118284803): phosphatidylinositol 3-kinase regulatory subunit alpha isoform X1 [K02649]
  pik3r2 (118310786): phosphatidylinositol 3-kinase regulatory subunit beta [K02649]
  118311687: phosphatidylinositol 3-kinase regulatory subunit gamma isoform X1 [K02649]
  118313435: phosphatidylinositol 3-kinase regulatory subunit alpha-like [K02649]
  pik3r3b (118317729): phosphoinositide-3-kinase, regulatory subunit 3b (gamma) isoform X1 [K02649]
  118318227: phosphatidylinositol 3-kinase regulatory subunit gamma-like isoform X1 [K02649]
  prkcab (118288352): protein kinase C alpha type isoform X1 [K02677; EC 2.7.11.13]
  prkcaa (118312253): protein kinase C, alpha, a isoform X1 [K02677; EC 2.7.11.13]
  gsk3ba (118320556): glycogen synthase kinase-3 beta isoform X1 [K03083; EC 2.7.11.26]
  inpp5d (118317906): phosphatidylinositol 3,4,5-trisphosphate 5-phosphatase 1 [K03084; EC 3.1.3.86]
  traf6 (118302102): TNF receptor-associated factor 6 [K03175; EC 2.3.2.27]
  118284026: fibrinogen alpha chain isoform X1 [K03903]
  fgb (118284266): fibrinogen beta chain [K03904]
  fgg (118312937): fibrinogen gamma chain [K03905]
  rasa1a (118313905): Ras GTPase-activating protein 1 [K04352]
  118309303: ras-related protein Rap-1A [K04353]
  fgfr1b (118285274): fibroblast growth factor receptor 1b [K04362; EC 2.7.10.1]
  fgfr1a (118313772): fibroblast growth factor receptor 1-A isoform X1 [K04362; EC 2.7.10.1]
  grb2b (118288575): growth factor receptor-bound protein 2b isoform X1 [K04364]
  map2k1 (118314932): dual specificity mitogen-activated protein kinase kinase 1 [K04368; EC 2.7.12.2]
  map2k2b (118311178): dual specificity mitogen-activated protein kinase kinase 2b [K04369; EC 2.7.12.2]
  map2k2a (118318813): dual specificity mitogen-activated protein kinase kinase 2a [K04369; EC 2.7.12.2]
  mapk3 (118288438): mitogen-activated protein kinase 3 [K04371; EC 2.7.11.24]
  mapk1 (118313913): mitogen-activated protein kinase 1 [K04371; EC 2.7.11.24]
  118288140: ras-related C3 botulinum toxin substrate 1 [K04392]
  rac1b (118288204): ras-related C3 botulinum toxin substrate 1b [K04392]
  118292270: cell division control protein 42 homolog [K04393]
  cdc42 (118309149): cell division control protein 42 homolog [K04393]
  cdc42l (118315578): cell division cycle 42, like [K04393]
  118317039: cell division control protein 42 homolog isoform X1 [K04393]
  pak1 (118299566): serine/threonine-protein kinase PAK 1 isoform X1 [K04409; EC 2.7.11.1]
  118286072: serine/threonine-protein kinase PAK 2 [K04410; EC 2.7.11.1]
  pak2b (118318287): serine/threonine-protein kinase PAK 2b [K04410; EC 2.7.11.1]
  mapk8a (118283666): mitogen-activated protein kinase 8 isoform X1 [K04440; EC 2.7.11.24]
  mapk10 (118284873): mitogen-activated protein kinase 10 isoform X1 [K04440; EC 2.7.11.24]
  mapk8b (118287284): LOW QUALITY PROTEIN: mitogen-activated protein kinase 8 [K04440; EC 2.7.11.24]
  mapk9 (118319561): mitogen-activated protein kinase 9 isoform X1 [K04440; EC 2.7.11.24]
  118309879: mitogen-activated protein kinase 14A isoform X1 [K04441; EC 2.7.11.24]
  mapk12a (118314957): mitogen-activated protein kinase 12 isoform X1 [K04441; EC 2.7.11.24]
  zgc:171775 (118316274): STKc_p38 domain-containing protein isoform X1 [K04441; EC 2.7.11.24]
  mapk13 (118317167): mitogen-activated protein kinase 13 [K04441; EC 2.7.11.24]
  mapk14a (118317256): mitogen-activated protein kinase 14A isoform X2 [K04441; EC 2.7.11.24]
  mapk11 (118319088): mitogen-activated protein kinase 11 isoform X1 [K04441; EC 2.7.11.24]
  mapk12b (118319097): mitogen-activated protein kinase 12b [K04441; EC 2.7.11.24]
  akt3a (118283369): RAC-gamma serine/threonine-protein kinase isoform X1 [K04456; EC 2.7.11.1]
  akt1 (118285885): RAC-alpha serine/threonine-protein kinase isoform X1 [K04456; EC 2.7.11.1]
  akt2 (118299293): RAC-beta serine/threonine-protein kinase [K04456; EC 2.7.11.1]
  118300732: RAC-beta serine/threonine-protein kinase [K04456; EC 2.7.11.1]
  akt3b (118312142): RAC-gamma serine/threonine-protein kinase isoform X1 [K04456; EC 2.7.11.1]
  118309280: transforming protein RhoA [K04513]
  rhoca (118309460): ras homolog family member Ca [K04513]
  118316432: rho-related GTP-binding protein RhoA-C isoform X1 [K04513]
  rhoab (118316667): rho-related GTP-binding protein RhoA-B [K04513]
  118316719: rho-related GTP-binding protein RhoA-D [K04513]
  118316720: rho-related GTP-binding protein RhoA-C-like [K04513]
  appb (118283162): amyloid beta (A4) precursor protein b isoform X1 [K04520]
  appa (118300896): amyloid beta (A4) precursor protein a isoform X1 [K04520]
  118297474: interleukin 1 receptor accessory protein [K04723]
  scn8ab (118309138): voltage-gated sodium channel type VIII alpha [K04840]
  scn8aa (118316651): voltage-gated sodium channel type VIII alpha [K04840]
  kcna1b (118291205): potassium voltage-gated channel Shaker-related subfamily A member 1 [K04874]
  kcna1a (118315896): potassium voltage-gated channel Shaker-related subfamily A member 1 [K04874]
  118309313: potassium voltage-gated channel Shaker-related subfamily A member 2 [K04875]
  kcna2b (118316697): potassium voltage-gated channel Shaker-related subfamily A member 2 [K04875]
  kcna4 (118302390): potassium voltage-gated channel Shaker-related subfamily A member 4 [K04877]
  118291911: shaker-related potassium channel tsha2 [K04879]
  118315772: shaker-related potassium channel tsha2-like [K04879]
  118317450: potassium voltage-gated channel subfamily KQT member 2-like isoform X5 [K04927]
  kcnq3 (118310814): potassium voltage-gated channel KQT-like subfamily member 3 [K04928]
  trpc6b (118299876): transient receptor potential cation channel subfamily C member 6 [K04969]
  trpc6a (118301145): transient receptor potential cation channel subfamily C member 6 [K04969]
  kdr (118318419): vascular endothelial growth factor receptor 2 isoform X1 [K05098; EC 2.7.10.1]
  ntrk3b (118302491): NT-3 growth factor receptor isoform X1 [K05101; EC 2.7.10.1]
  118315736: NT-3 growth factor receptor-like [K05101; EC 2.7.10.1]
  il1rapl1a (118283048): interleukin-1 receptor accessory protein-like 1-A isoform X1 [K05170]
  118313039: interleukin-1 receptor accessory protein-like 1 isoform X1 [K05170]
  il1rapl2 (118319925): X-linked interleukin-1 receptor accessory protein-like 2 [K05170]
  118299819: CD276 antigen isoform X1 [K05413]
  baiap2b (118287189): brain-specific angiogenesis inhibitor 1-associated protein 2 isoform X2 [K05627]

The pathway described above: IgSF CAM signaling - Scophthalmus maximus (turbot)
KEGG pathway smau04517
